L-lysine degradation via saccharopine pathway in Beta vulgaris subsp. vulgaris

Class: Amino-acid degradation. Proteins placed by automatic annotation (unreviewed entries).

Sub-pathway: glutaryl-CoA from L-lysine
Step 6 of 6: dihydrolipoyllysine-residue succinyltransferase (EC 2.3.1.61). Genes: BVRB_009840 (A0A0J8B2D3)
  N(6)-[(R)-dihydrolipoyl]-L-lysyl-[protein] + succinyl-CoA = N(6)-[(R)-S(8)-succinyldihydrolipoyl]-L-lysyl-[protein] + CoA [RHEA:15213]
